Protoporphyrin-IX biosynthesis in Flavobacterium urumqiense

Class: Porphyrin-containing compound metabolism. Proteins placed by automatic annotation (unreviewed entries).

Sub-pathway: 5-aminolevulinate from L-glutamyl-tRNA(Glu)
Step 1 of 2: glutamyl-tRNA reductase (EC 1.2.1.70). Genes: hemA (SAMN04488130_101445, A0A1H5STZ6)
  (S)-4-amino-5-oxopentanoate + tRNA(Glu) + NADP(+) = L-glutamyl-tRNA(Glu) + NADPH + H(+) [RHEA:12344]
Step 2 of 2: glutamate-1-semialdehyde 2,1-aminomutase (EC 5.4.3.8). Genes: hemL (SAMN04488130_10540, A0A1H5WUI3)
  (S)-4-amino-5-oxopentanoate = 5-aminolevulinate [RHEA:14265]

Sub-pathway: coproporphyrinogen-III from 5-aminolevulinate
Step 1 of 4: porphobilinogen synthase (EC 4.2.1.24). Genes: SAMN04488130_101453 (A0A1H5SUT7)
  2 5-aminolevulinate = porphobilinogen + 2 H2O + H(+) [RHEA:24064]
Step 4 of 4: uroporphyrinogen decarboxylase (EC 4.1.1.37). Genes: hemE (SAMN04488130_101448, A0A1H5SUF4)
  uroporphyrinogen III + 4 H(+) = coproporphyrinogen III + 4 CO2 [RHEA:19865]

Sub-pathway: protoporphyrinogen-IX from coproporphyrinogen-III (AdoMet route)
Step 1 of 1: coproporphyrinogen dehydrogenase (EC 1.3.98.3). Genes: SAMN04488130_1062 (A0A1H5XE92)
  coproporphyrinogen III + 2 S-adenosyl-L-methionine = protoporphyrinogen IX + 2 5'-deoxyadenosine + 2 L-methionine + 2 CO2 [RHEA:15425]

Sub-pathway: protoporphyrin-IX from protoporphyrinogen-IX
Step 1 of 1. Genes: SAMN04488130_101441 (A0A1H5STX7)
  protoporphyrinogen IX + 3 A = protoporphyrin IX + 3 AH2 [RHEA:62000]
